# Protein translocation > nucleus > nuclear pore complex (NPC) > nuclear basket > nucleoporin (NUP50)

Organism: Glycine max
Source: MapMan bin assignment (MapMan store resource 533)

Genes assigned to this bin (2):
- LOC100797325 (nuclear pore complex protein NUP50A)
- LOC100816316 (nuclear pore complex protein NUP50A)

Identifier: 23.5.1.5.1
Parent bin: Protein translocation > nucleus > nuclear pore complex (NPC) > nuclear basket
